Organism: Chenopodium quinoa
Source: MapMan bin assignment (PLAZA 5.0)

Genes assigned to this bin (1):
- AUR62038884

MapMan bin: Cell cycle organisation > mitosis and meiosis > chromosome segregation > prospindle assembly factor (TPX2)
Identifier: 13.3.2.1
Parent bin: Cell cycle organisation > mitosis and meiosis > chromosome segregation
